Organism: Sphagnum fallax
Source: SfallaxCyc enzyme list, placed on PMN pathways by enzyme name (computationally predicted pathway/genome database)

Reactions in order:
1. a (1→4)-β-D-xylan + n H2O => n (1->4)-β-D-xylan oligosaccharide (EC 3.2.1.8)
   enzyme: endo-1,4-beta-xylanase, encoded by Sphfalx13G080700, Sphfalx03G104300
2. a (1->4)-β-D-xylan oligosaccharide + n H2O => n β-D-xylopyranose (EC 3.2.1.37)
   no enzyme is linked to this step in the database

Genes (2): Sphfalx13G080700, Sphfalx03G104300

The pathway described above is: (1,4)-β-D-xylan degradation

Identifier: PWY-6717
Pathway class: Glycan Degradation; Xylan Degradation
Evidence in the reference record: computational

Summary (from the reference record of this pathway):
Xylan is found in the cell walls of plants and some green and red algae, and is the major constituent of hemicellulose. By far the more common type of xylan is a (1→4)-β-D-xylan, a linear polymer of β-D-xylopyranose residues linked by (1→4) glycosidic bonds. This polysaccharide backbone is often decorated by additional sugars, forming complex polymers such as arabinoxylan and glucuronoxylan. Arabinoxylans have been identified in wheat, rye, barley, oat, rice, sorghum, as well as in some other plants: pangola grass, bamboo shoots and rye grass. Glucuronoxylans and glucuronoarabinoxylans are located mainly in the secondary wall and function as an adhesive by forming covalent and non-covalent bonds with lignin, cellulose and other polymers essential to the integrity of the cell wall. Angiosperm (hardwood) glucuronoxylans also have a high rate of substitution (70–80%) by acetyl groups, at position 2 and/or 3 of the β-D-xylopyranosyl The degradation of cell wall is immensely important in industrial production as a supplement in animal feed, food and beverages, textiles, bleaching and production of biofuels. The main enzymes involved in xylan degradation are the xylanases. These enzymes are produced mainly by microorganisms that break down plant cell walls, but are also present in marine algae, protozoans, crustaceans, insects, snails and seeds of land plants [PMID 9118232]. The principle source of xylanases for the industry are filamentous fungi, since they secrete these enzymes into the medium and their xylanase levels are very high [PMID 15944805]. In recent years there has been a focus on xylanases from extremophiles that can withstand high temperatures and extreme pH found during industrial processes [PMID 21120468]. Due to the complex structure of xylan polymers, degradation requires a number of different types of enzymes working in tandem. These include endoxylanases (EC 3.2.1.8, endo-1,4-β-xylanase; EC 3.2.1.136, glucuronoarabinoxylan endo-1,4-β-xylanase), β-xylosidases (EC 3.2.1.156, oligosaccharide reducing-end xylanase; EC 3.2.1.37, xylan 1,4-β-xylosidase), ferulate esterases (EC 3.1.1.73), acetylxylan esterases (EC 3.1.1.72), α-glucuronidases (EC 3.2.1.139), arabinases (EC 3.2.1.99 and arabinofuranosidases (EC 3.2.1.55).
